L-leucine biosynthesis in Hungatella hathewayi WAL-18680

Class: Amino-acid biosynthesis. Proteins placed by automatic annotation (unreviewed entries).

Sub-pathway: L-leucine from 3-methyl-2-oxobutanoate
Step 1 of 4: 2-isopropylmalate synthase (EC 2.3.3.13). Genes: leuA (HMPREF9473_00674, G5IAZ7)
  3-methyl-2-oxobutanoate + acetyl-CoA + H2O = (2S)-2-isopropylmalate + CoA + H(+) [RHEA:21524]
Step 2 of 4: 3-isopropylmalate dehydratase (EC 4.2.1.33). Genes: leuC (HMPREF9473_02778, G5IH00), leuD (HMPREF9473_02779, G5IH01), leuC (HMPREF9473_02780, G5IH02), leuD (HMPREF9473_02781, G5IH03)
  (2R,3S)-3-isopropylmalate = (2S)-2-isopropylmalate [RHEA:32287]
Step 3 of 4: 3-isopropylmalate dehydrogenase (EC 1.1.1.85). Genes: leuB (HMPREF9473_00849, G5IBC7)
  (2R,3S)-3-isopropylmalate + NAD(+) = 4-methyl-2-oxopentanoate + CO2 + NADH [RHEA:32271]
Step 4 of 4: branched-chain-amino-acid transaminase (EC 2.6.1.42). Genes: HMPREF9473_03131 (G5II03)
  L-valine + 2-oxoglutarate = 3-methyl-2-oxobutanoate + L-glutamate [RHEA:24813]
  L-leucine + 2-oxoglutarate = 4-methyl-2-oxopentanoate + L-glutamate [RHEA:18321]
  L-isoleucine + 2-oxoglutarate = (S)-3-methyl-2-oxopentanoate + L-glutamate [RHEA:24801]
